Glutathione biosynthesis in Ancylobacter tetraedralis

Class: Sulfur metabolism. Proteins placed by automatic annotation (unreviewed entries).

Sub-pathway: glutathione from L-cysteine and L-glutamate
Step 2 of 2: glutathione synthase (EC 6.3.2.3). Genes: gshB (FHS55_001197, A0A839Z4P0)
  gamma-L-glutamyl-L-cysteine + glycine + ATP = glutathione + ADP + phosphate + H(+) [RHEA:13557]
